A KEGG organism pathway
Organism: Rhincodon typus (whale shark) (Eukaryotes > Animals > other Vertebrates > Cartilaginous fishes)
Derived from the reference map by orthology, which does not show that the pathway is active here.

Reactions:
- 2-Aminoethylphosphonate => CMP-2-aminoethylphosphonate. CTP + 2-Aminoethylphosphonate <=> Diphosphate + CMP-2-aminoethylphosphonate (R04247, EC 2.7.7.14). Catalysed by ethanolamine-phosphate cytidylyltransferase: pcyt2 (109913520).
- CMP-2-aminoethylphosphonate => Diacylglyceryl-2-aminoethylphosphonate. CMP-2-aminoethylphosphonate + 1,2-Diacyl-sn-glycerol <=> CMP + Diacylglyceryl-2-aminoethylphosphonate (R04920, EC 2.7.8.1). Catalysed by ethanolaminephosphotransferase: selenoi (109913213); choline/ethanolamine phosphotransferase: 109937061.
- N-Trimethyl-2-aminoethylphosphonate => CMP-N-trimethyl-2-aminoethylphosphonate. CTP + N-Trimethyl-2-aminoethylphosphonate <=> Diphosphate + CMP-N-trimethyl-2-aminoethylphosphonate (R02590, EC 2.7.7.15). Catalysed by choline-phosphate cytidylyltransferase: 109934154, 109936064.
- CMP-N-trimethyl-2-aminoethylphosphonate => Diacylglyceryl-N-trimethyl-2-aminoethylphosphonate. CMP-N-trimethyl-2-aminoethylphosphonate + 1,2-Diacyl-sn-glycerol <=> CMP + Diacylglyceryl-N-trimethyl-2-aminoethylphosphonate (R04922, EC 2.7.8.2). Catalysed by diacylglycerol cholinephosphotransferase: 109924640; choline/ethanolamine phosphotransferase: 109937061.

Name of this pathway: Phosphonate and phosphinate metabolism - Rhincodon typus (whale shark)
KEGG pathway rtp00440
Class: Metabolism > Metabolism of other amino acids
